Myo-inositol degradation into D-glucuronate in Emergomyces pasteurianus Ep9510

Class: Polyol metabolism. Proteins placed by automatic annotation (unreviewed entries).

Sub-pathway: D-glucuronate from myo-inositol
Step 1 of 1: inositol oxygenase (EC 1.13.99.1). Genes: AJ78_05092 (A0A1J9PEX7), AJ78_03713 (A0A1J9PHZ6)
  myo-inositol + O2 = D-glucuronate + H2O + H(+) [RHEA:23696]
